A KEGG organism pathway
Organism: Isosphaera pallida (Prokaryotes > Bacteria > Planctomycetota > Isosphaera)
Derived from the reference map by orthology, which does not show that the pathway is active here.

## Reaction sequence 1
(1) Acetyl-[acyl-carrier protein] + Malonyl-[acyl-carrier protein] => Acetoacetyl-[acp]. Acetyl-[acyl-carrier protein] + Malonyl-[acyl-carrier protein] <=> Acetoacetyl-[acp] + CO2 + Acyl-carrier protein (R04355, EC 2.3.1.179). Catalysed by 3-oxoacyl-[acyl-carrier-protein] synthase II: Isop_0517, Isop_1238, Isop_0947, Isop_0518, Isop_1126, Isop_0329, Isop_1237.
(2) Acetoacetyl-[acp] <=> (3R)-3-Hydroxybutanoyl-[acyl-carrier protein]. (3R)-3-Hydroxybutanoyl-[acyl-carrier protein] + NADP+ <=> Acetoacetyl-[acp] + NADPH + H+ (R04533, EC 1.1.1.100). Catalysed by 3-oxoacyl-[acyl-carrier protein] reductase: Isop_0451, Isop_3360.
(3) (3R)-3-Hydroxybutanoyl-[acyl-carrier protein] <=> But-2-enoyl-[acyl-carrier protein]. (3R)-3-Hydroxybutanoyl-[acyl-carrier protein] <=> But-2-enoyl-[acyl-carrier protein] + H2O (R04428, EC 4.2.1.59). Catalysed by 3-hydroxyacyl-[acyl-carrier-protein] dehydratase: Isop_0519, Isop_0521, Isop_0858; UDP-3-O-[3-hydroxymyristoyl] N-acetylglucosamine deacetylase / 3-hydroxyacyl-[acyl-carrier-protein] dehydratase: Isop_0750.
(4) But-2-enoyl-[acyl-carrier protein] <=> Butyryl-[acp]. Butyryl-[acp] + NAD+ <=> But-2-enoyl-[acyl-carrier protein] + NADH + H+ (R04429, EC 1.3.1.9). Catalysed by enoyl-[acyl-carrier protein] reductase I: Isop_2372. Alternatively: Butyryl-[acp] + NADP+ <=> But-2-enoyl-[acyl-carrier protein] + NADPH + H+ (R04430, EC 1.3.1.10). Catalysed by enoyl-[acyl-carrier protein] reductase I: Isop_2372.
(5) Butyryl-[acp] + Malonyl-[acyl-carrier protein] => 3-Oxohexanoyl-[acp]. Butyryl-[acp] + Malonyl-[acyl-carrier protein] <=> 3-Oxohexanoyl-[acp] + CO2 + Acyl-carrier protein (R04952, EC 2.3.1.179). Catalysed by 3-oxoacyl-[acyl-carrier-protein] synthase II: Isop_0517, Isop_1238, Isop_0947, Isop_0518, Isop_1126, Isop_0329, Isop_1237.
(6) 3-Oxohexanoyl-[acp] <=> (3R)-3-Hydroxyhexanoyl-[acyl-carrier protein]. (3R)-3-Hydroxyhexanoyl-[acyl-carrier protein] + NADP+ <=> 3-Oxohexanoyl-[acp] + NADPH + H+ (R04953, EC 1.1.1.100). Catalysed by 3-oxoacyl-[acyl-carrier protein] reductase: Isop_0451, Isop_3360.
(7) (3R)-3-Hydroxyhexanoyl-[acyl-carrier protein] <=> trans-Hex-2-enoyl-[acp]. (3R)-3-Hydroxyhexanoyl-[acyl-carrier protein] <=> trans-Hex-2-enoyl-[acp] + H2O (R04954, EC 4.2.1.59). Catalysed by 3-hydroxyacyl-[acyl-carrier-protein] dehydratase: Isop_0519, Isop_0521, Isop_0858; UDP-3-O-[3-hydroxymyristoyl] N-acetylglucosamine deacetylase / 3-hydroxyacyl-[acyl-carrier-protein] dehydratase: Isop_0750.
(8) trans-Hex-2-enoyl-[acp] <=> Hexanoyl-[acp]. Hexanoyl-[acp] + NAD+ <=> trans-Hex-2-enoyl-[acp] + NADH + H+ (R04955, EC 1.3.1.9). Catalysed by enoyl-[acyl-carrier protein] reductase I: Isop_2372. Alternatively: Hexanoyl-[acp] + NADP+ <=> trans-Hex-2-enoyl-[acp] + NADPH + H+ (R04956, EC 1.3.1.10). Catalysed by enoyl-[acyl-carrier protein] reductase I: Isop_2372.
(9) Hexanoyl-[acp] + Malonyl-[acyl-carrier protein] => 3-Oxooctanoyl-[acp]. Hexanoyl-[acp] + Malonyl-[acyl-carrier protein] <=> 3-Oxooctanoyl-[acp] + CO2 + Acyl-carrier protein (R04957, EC 2.3.1.179). Catalysed by 3-oxoacyl-[acyl-carrier-protein] synthase II: Isop_0517, Isop_1238, Isop_0947, Isop_0518, Isop_1126, Isop_0329, Isop_1237.
(10) 3-Oxooctanoyl-[acp] <=> (3R)-3-Hydroxyoctanoyl-[acyl-carrier protein]. (3R)-3-Hydroxyoctanoyl-[acyl-carrier protein] + NADP+ <=> 3-Oxooctanoyl-[acp] + NADPH + H+ (R04536, EC 1.1.1.100). Catalysed by 3-oxoacyl-[acyl-carrier protein] reductase: Isop_0451, Isop_3360.
(11) (3R)-3-Hydroxyoctanoyl-[acyl-carrier protein] <=> trans-Oct-2-enoyl-[acp]. (3R)-3-Hydroxyoctanoyl-[acyl-carrier protein] <=> trans-Oct-2-enoyl-[acp] + H2O (R04537, EC 4.2.1.59). Catalysed by 3-hydroxyacyl-[acyl-carrier-protein] dehydratase: Isop_0519, Isop_0521, Isop_0858; UDP-3-O-[3-hydroxymyristoyl] N-acetylglucosamine deacetylase / 3-hydroxyacyl-[acyl-carrier-protein] dehydratase: Isop_0750.
(12) trans-Oct-2-enoyl-[acp] <=> Octanoyl-[acp]. Octanoyl-[acp] + NAD+ <=> trans-Oct-2-enoyl-[acp] + NADH + H+ (R04958, EC 1.3.1.9). Catalysed by enoyl-[acyl-carrier protein] reductase I: Isop_2372. Alternatively: Octanoyl-[acp] + NADP+ <=> trans-Oct-2-enoyl-[acp] + NADPH + H+ (R04959, EC 1.3.1.10). Catalysed by enoyl-[acyl-carrier protein] reductase I: Isop_2372.
(13) Octanoyl-[acp] + Malonyl-[acyl-carrier protein] => 3-Oxodecanoyl-[acp]. Octanoyl-[acp] + Malonyl-[acyl-carrier protein] <=> 3-Oxodecanoyl-[acp] + CO2 + Acyl-carrier protein (R04960, EC 2.3.1.179). Catalysed by 3-oxoacyl-[acyl-carrier-protein] synthase II: Isop_0517, Isop_1238, Isop_0947, Isop_0518, Isop_1126, Isop_0329, Isop_1237.
(14) 3-Oxodecanoyl-[acp] <=> (3R)-3-Hydroxydecanoyl-[acyl-carrier protein]. (3R)-3-Hydroxydecanoyl-[acyl-carrier protein] + NADP+ <=> 3-Oxodecanoyl-[acp] + NADPH (R04534, EC 1.1.1.100). Catalysed by 3-oxoacyl-[acyl-carrier protein] reductase: Isop_0451, Isop_3360.
(15) (3R)-3-Hydroxydecanoyl-[acyl-carrier protein] <=> trans-Dec-2-enoyl-[acp]. (3R)-3-Hydroxydecanoyl-[acyl-carrier protein] <=> trans-Dec-2-enoyl-[acp] + H2O (R04535, EC 4.2.1.59). Catalysed by 3-hydroxyacyl-[acyl-carrier-protein] dehydratase: Isop_0519, Isop_0521, Isop_0858; UDP-3-O-[3-hydroxymyristoyl] N-acetylglucosamine deacetylase / 3-hydroxyacyl-[acyl-carrier-protein] dehydratase: Isop_0750.
(16) trans-Dec-2-enoyl-[acp] <=> Decanoyl-[acp]. Decanoyl-[acp] + NAD+ <=> trans-Dec-2-enoyl-[acp] + NADH + H+ (R04961, EC 1.3.1.9). Catalysed by enoyl-[acyl-carrier protein] reductase I: Isop_2372. Alternatively: Decanoyl-[acp] + NADP+ <=> trans-Dec-2-enoyl-[acp] + NADPH + H+ (R04962, EC 1.3.1.10). Catalysed by enoyl-[acyl-carrier protein] reductase I: Isop_2372.
(17) Decanoyl-[acp] + Malonyl-[acyl-carrier protein] => 3-Oxododecanoyl-[acp]. Decanoyl-[acp] + Malonyl-[acyl-carrier protein] <=> 3-Oxododecanoyl-[acp] + CO2 + Acyl-carrier protein (R04963, EC 2.3.1.179). Catalysed by 3-oxoacyl-[acyl-carrier-protein] synthase II: Isop_0517, Isop_1238, Isop_0947, Isop_0518, Isop_1126, Isop_0329, Isop_1237.
(18) 3-Oxododecanoyl-[acp] <=> (3R)-3-Hydroxydodecanoyl-[acyl-carrier protein]. (3R)-3-Hydroxydodecanoyl-[acyl-carrier protein] + NADP+ <=> 3-Oxododecanoyl-[acp] + NADPH + H+ (R04964, EC 1.1.1.100). Catalysed by 3-oxoacyl-[acyl-carrier protein] reductase: Isop_0451, Isop_3360.
(19) (3R)-3-Hydroxydodecanoyl-[acyl-carrier protein] <=> trans-Dodec-2-enoyl-[acp]. (3R)-3-Hydroxydodecanoyl-[acyl-carrier protein] <=> trans-Dodec-2-enoyl-[acp] + H2O (R04965, EC 4.2.1.59). Catalysed by 3-hydroxyacyl-[acyl-carrier-protein] dehydratase: Isop_0519, Isop_0521, Isop_0858; UDP-3-O-[3-hydroxymyristoyl] N-acetylglucosamine deacetylase / 3-hydroxyacyl-[acyl-carrier-protein] dehydratase: Isop_0750.
(20) trans-Dodec-2-enoyl-[acp] <=> Dodecanoyl-[acyl-carrier protein]. Dodecanoyl-[acyl-carrier protein] + NAD+ <=> trans-Dodec-2-enoyl-[acp] + NADH + H+ (R04724, EC 1.3.1.9). Catalysed by enoyl-[acyl-carrier protein] reductase I: Isop_2372. Alternatively: Dodecanoyl-[acyl-carrier protein] + NADP+ <=> trans-Dodec-2-enoyl-[acp] + NADPH + H+ (R04725, EC 1.3.1.10). Catalysed by enoyl-[acyl-carrier protein] reductase I: Isop_2372.
(21) Dodecanoyl-[acyl-carrier protein] + Malonyl-[acyl-carrier protein] => 3-Oxotetradecanoyl-[acp]. Dodecanoyl-[acyl-carrier protein] + Malonyl-[acyl-carrier protein] <=> 3-Oxotetradecanoyl-[acp] + CO2 + Acyl-carrier protein (R04726, EC 2.3.1.179). Catalysed by 3-oxoacyl-[acyl-carrier-protein] synthase II: Isop_0517, Isop_1238, Isop_0947, Isop_0518, Isop_1126, Isop_0329, Isop_1237.
(22) 3-Oxotetradecanoyl-[acp] <=> (3R)-3-Hydroxytetradecanoyl-[acyl-carrier protein]. (3R)-3-Hydroxytetradecanoyl-[acyl-carrier protein] + NADP+ <=> 3-Oxotetradecanoyl-[acp] + NADPH + H+ (R04566, EC 1.1.1.100). Catalysed by 3-oxoacyl-[acyl-carrier protein] reductase: Isop_0451, Isop_3360.
(23) (3R)-3-Hydroxytetradecanoyl-[acyl-carrier protein] <=> trans-Tetradec-2-enoyl-[acp]. (3R)-3-Hydroxytetradecanoyl-[acyl-carrier protein] <=> trans-Tetradec-2-enoyl-[acp] + H2O (R04568, EC 4.2.1.59). Catalysed by 3-hydroxyacyl-[acyl-carrier-protein] dehydratase: Isop_0519, Isop_0521, Isop_0858; UDP-3-O-[3-hydroxymyristoyl] N-acetylglucosamine deacetylase / 3-hydroxyacyl-[acyl-carrier-protein] dehydratase: Isop_0750.
(24) trans-Tetradec-2-enoyl-[acp] <=> Tetradecanoyl-[acp]. Tetradecanoyl-[acp] + NAD+ <=> trans-Tetradec-2-enoyl-[acp] + NADH + H+ (R04966, EC 1.3.1.9). Catalysed by enoyl-[acyl-carrier protein] reductase I: Isop_2372. Alternatively: Tetradecanoyl-[acp] + NADP+ <=> trans-Tetradec-2-enoyl-[acp] + NADPH + H+ (R04967, EC 1.3.1.10). Catalysed by enoyl-[acyl-carrier protein] reductase I: Isop_2372.
(25) Tetradecanoyl-[acp] + Malonyl-[acyl-carrier protein] => 3-Oxohexadecanoyl-[acp]. Tetradecanoyl-[acp] + Malonyl-[acyl-carrier protein] <=> 3-Oxohexadecanoyl-[acp] + CO2 + Acyl-carrier protein (R04968, EC 2.3.1.179). Catalysed by 3-oxoacyl-[acyl-carrier-protein] synthase II: Isop_0517, Isop_1238, Isop_0947, Isop_0518, Isop_1126, Isop_0329, Isop_1237.
(26) 3-Oxohexadecanoyl-[acp] <=> (3R)-3-Hydroxypalmitoyl-[acyl-carrier protein]. (3R)-3-Hydroxypalmitoyl-[acyl-carrier protein] + NADP+ <=> 3-Oxohexadecanoyl-[acp] + NADPH + H+ (R04543, EC 1.1.1.100). Catalysed by 3-oxoacyl-[acyl-carrier protein] reductase: Isop_0451, Isop_3360.
(27) (3R)-3-Hydroxypalmitoyl-[acyl-carrier protein] <=> trans-Hexadec-2-enoyl-[acp]. (3R)-3-Hydroxypalmitoyl-[acyl-carrier protein] <=> trans-Hexadec-2-enoyl-[acp] + H2O (R04544, EC 4.2.1.59). Catalysed by 3-hydroxyacyl-[acyl-carrier-protein] dehydratase: Isop_0519, Isop_0521, Isop_0858; UDP-3-O-[3-hydroxymyristoyl] N-acetylglucosamine deacetylase / 3-hydroxyacyl-[acyl-carrier-protein] dehydratase: Isop_0750.
(28) trans-Hexadec-2-enoyl-[acp] <=> Hexadecanoyl-[acp]. Hexadecanoyl-[acp] + NAD+ <=> trans-Hexadec-2-enoyl-[acp] + NADH + H+ (R04969, EC 1.3.1.9). Catalysed by enoyl-[acyl-carrier protein] reductase I: Isop_2372. Alternatively: Hexadecanoyl-[acp] + NADP+ <=> trans-Hexadec-2-enoyl-[acp] + NADPH + H+ (R04970, EC 1.3.1.10). Catalysed by enoyl-[acyl-carrier protein] reductase I: Isop_2372.

## Reaction sequence 2 (genes listed for only part of it)
(1) Acetyl-CoA <=> Malonyl-CoA. ATP + Acetyl-CoA + HCO3- <=> ADP + Orthophosphate + Malonyl-CoA (R00742, EC 6.4.1.2). Catalysed by acetyl-CoA carboxylase, biotin carboxylase subunit: biotin carboxylase (Isop_2168); acetyl-CoA carboxylase carboxyl transferase subunit alpha: Isop_1187; acetyl-CoA carboxylase carboxyl transferase subunit beta: Isop_3515; acetyl-CoA carboxylase biotin carboxyl carrier protein: Isop_2167.
(2) Malonyl-CoA => Malonyl-[acyl-carrier protein]. Malonyl-CoA + Acyl-carrier protein <=> CoA + Malonyl-[acyl-carrier protein] (R01626, EC 2.3.1.39). Catalysed by [acyl-carrier-protein] S-malonyltransferase: Isop_0450.
(3) From the substrate of step 1: Acetyl-CoA => Acetyl-[acyl-carrier protein]. Reaction R01624. No gene is listed for this step.
(4) Acetyl-[acyl-carrier protein] + Malonyl-[acyl-carrier protein] => Acetoacetyl-[acp]. Reaction R04355 (Isop_0517, Isop_1238, Isop_0947, Isop_0518, Isop_1126, Isop_0329, Isop_1237), as in step 1 of reaction sequence 1.
- Alternative to steps 3-4: Acetyl-CoA + Malonyl-[acyl-carrier protein] => Acetoacetyl-[acp]. Acetyl-CoA + Malonyl-[acyl-carrier protein] <=> Acetoacetyl-[acp] + CoA + CO2 (R10707, EC 2.3.1.180). Catalysed by 3-oxoacyl-[acyl-carrier-protein] synthase III: Isop_1971.

## Further reactions
- Acyl-[acyl-carrier protein] + Malonyl-[acyl-carrier protein] => 3-Oxoacyl-[acyl-carrier protein]. Acyl-[acyl-carrier protein] + Malonyl-[acyl-carrier protein] <=> 3-Oxoacyl-[acyl-carrier protein] + CO2 + Acyl-carrier protein (R02768, EC 2.3.1.179). Catalysed by 3-oxoacyl-[acyl-carrier-protein] synthase II: Isop_0517, Isop_1238, Isop_0947, Isop_0518, Isop_1126, Isop_0329, Isop_1237.
- 3-Oxoacyl-[acyl-carrier protein] <=> (3R)-3-Hydroxyacyl-[acyl-carrier protein]. (3R)-3-Hydroxyacyl-[acyl-carrier protein] + NADP+ <=> 3-Oxoacyl-[acyl-carrier protein] + NADPH + H+ (R02767, EC 1.1.1.100). Catalysed by 3-oxoacyl-[acyl-carrier protein] reductase: Isop_0451, Isop_3360.
- (3R)-3-Hydroxyacyl-[acyl-carrier protein] <=> trans-2,3-Dehydroacyl-[acyl-carrier protein]. (3R)-3-Hydroxyacyl-[acyl-carrier protein] <=> trans-2,3-Dehydroacyl-[acyl-carrier protein] + H2O (R10208, EC 4.2.1.59). Catalysed by 3-hydroxyacyl-[acyl-carrier-protein] dehydratase: Isop_0519, Isop_0521, Isop_0858; UDP-3-O-[3-hydroxymyristoyl] N-acetylglucosamine deacetylase / 3-hydroxyacyl-[acyl-carrier-protein] dehydratase: Isop_0750.
- trans-2,3-Dehydroacyl-[acyl-carrier protein] <=> Acyl-[acyl-carrier protein]. Acyl-[acyl-carrier protein] + NAD+ <=> trans-2,3-Dehydroacyl-[acyl-carrier protein] + NADH + H+ (R01403, EC 1.3.1.9). Catalysed by enoyl-[acyl-carrier protein] reductase I: Isop_2372.
- trans-2,3-Dehydroacyl-[acyl-carrier protein] <=> Acyl-[acyl-carrier protein]. Acyl-[acyl-carrier protein] + NADP+ <=> trans-2,3-Dehydroacyl-[acyl-carrier protein] + NADPH + H+ (R01404, EC 1.3.1.10). Catalysed by enoyl-[acyl-carrier protein] reductase I: Isop_2372.
- Hexadecanoyl-[acp] + Malonyl-[acyl-carrier protein] => 3-Oxostearoyl-[acp]. Hexadecanoyl-[acp] + Malonyl-[acyl-carrier protein] <=> 3-Oxostearoyl-[acp] + Acyl-carrier protein + CO2 (R07762, EC 2.3.1.179). Catalysed by 3-oxoacyl-[acyl-carrier-protein] synthase II: Isop_0517, Isop_1238, Isop_0947, Isop_0518, Isop_1126, Isop_0329, Isop_1237.
- 3-Oxostearoyl-[acp] <=> (3R)-3-Hydroxyoctadecanoyl-[acyl-carrier protein]. 3-Oxostearoyl-[acp] + NADPH + H+ <=> (3R)-3-Hydroxyoctadecanoyl-[acyl-carrier protein] + NADP+ (R07763, EC 1.1.1.100). Catalysed by 3-oxoacyl-[acyl-carrier protein] reductase: Isop_0451, Isop_3360.
- (3R)-3-Hydroxyoctadecanoyl-[acyl-carrier protein] <=> (2E)-Octadecenoyl-[acp]. (3R)-3-Hydroxyoctadecanoyl-[acyl-carrier protein] <=> (2E)-Octadecenoyl-[acp] + H2O (R07764, EC 2.3.1.-, 4.2.1.-). Catalysed by 3-hydroxyacyl-[acyl-carrier-protein] dehydratase: Isop_0519, Isop_0521, Isop_0858.
- (2E)-Octadecenoyl-[acp] <=> Octadecanoyl-[acyl-carrier protein]. (2E)-Octadecenoyl-[acp] + NADH + H+ <=> Octadecanoyl-[acyl-carrier protein] + NAD+ (R07765, EC 1.3.1.9). Catalysed by enoyl-[acyl-carrier protein] reductase I: Isop_2372.

## Other genes on the map
- Isop_1239: acyl carrier protein [K02078]
- Isop_0328: phosphopantetheine-binding protein [K02078]
- Isop_0520: phosphopantetheine-binding protein [K02078]

The pathway described above: Fatty acid biosynthesis - Isosphaera pallida
KEGG pathway ipa00061
Class: Metabolism > Lipid metabolism

## Modules complete in this genome
- Fatty acid biosynthesis, initiation (M00082)
- Fatty acid biosynthesis, elongation (M00083)
